Cell cycle organisation > organelle division > plastid division > peptidoglycan system > UDP-N-acetylmuramic acid pentapeptide formation
Acer truncatum, MapMan bin assignment (PLAZA 5.0)

Identifier: 13.6.1.8.2
Parent bin: Cell cycle organisation > organelle division > plastid division > peptidoglycan system
Child terms with annotated genes: Cell cycle organisation > organelle division > plastid division > peptidoglycan system > UDP-N-acetylmuramic acid pentapeptide formation > enzyme MurC (1); Cell cycle organisation > organelle division > plastid division > peptidoglycan system > UDP-N-acetylmuramic acid pentapeptide formation > enzyme MurD (1); Cell cycle organisation > organelle division > plastid division > peptidoglycan system > UDP-N-acetylmuramic acid pentapeptide formation > enzyme MurE (1); Cell cycle organisation > organelle division > plastid division > peptidoglycan system > UDP-N-acetylmuramic acid pentapeptide formation > enzyme MurF (1); Cell cycle organisation > organelle division > plastid division > peptidoglycan system > UDP-N-acetylmuramic acid pentapeptide formation > D-alanine:D-alanine ligase (DDL) (1)

Cell cycle organisation > organelle division > plastid division > peptidoglycan system > UDP-N-acetylmuramic acid pentapeptide formation > enzyme MurC (1):
- Atru.chr1.360

Cell cycle organisation > organelle division > plastid division > peptidoglycan system > UDP-N-acetylmuramic acid pentapeptide formation > enzyme MurD (1):
- Atru.chr1.942

Cell cycle organisation > organelle division > plastid division > peptidoglycan system > UDP-N-acetylmuramic acid pentapeptide formation > enzyme MurE (1):
Atru.chr9.2175

Cell cycle organisation > organelle division > plastid division > peptidoglycan system > UDP-N-acetylmuramic acid pentapeptide formation > enzyme MurF (1):
- Atru.chr11.1247

Cell cycle organisation > organelle division > plastid division > peptidoglycan system > UDP-N-acetylmuramic acid pentapeptide formation > D-alanine:D-alanine ligase (DDL) (1):
- Atru.chr8.2358
